One subsystem of EMBL GEMs Nocardia harenae NBRC 108248, a genome-scale metabolic model of Nocardia harenae NBRC 108248: 3 reactions and 1 gene.
The model file names no subsystems; reactions are grouped by the subsystem or pathway that their identifiers have in BiGG, VMH, KEGG or MetaCyc, so a group may be only a fragment of its pathway.

1. FMN reductase  NADPH dependent
   FMN + H+ + NADPH => NADP+ + Flavin mononucleotide reduced  (cytosol)

2. Menauinol oxidase  72 protons
   4 H+ [cytosol] + 0.5 O2 [cytosol] + Menaquinol 7 [cytosol] => H2O [cytosol] + 4 H+ [extracellular space] + Menaquinone 7 [cytosol]

3. NADH dehydrogenase  Menaquinone 7  no proton
   H+ + NADH + Menaquinone 7 => NAD+ + Menaquinol 7  (cytosol)
   Genes: WP_067652324.1

Subsystem: Membrane bioenergetics